# TGF-beta signaling pathway - Daphnia pulex (common water flea)
KEGG pathway dpx04350
Organism: Daphnia pulex (common water flea) (Eukaryotes > Animals > other Arthropods > Crustaceans)
The steps and any description are KEGG's general ones. This genome's genes are matched to them by orthology.
Class: Environmental Information Processing > Signal transduction

The transforming growth factor-beta (TGF-beta) family members, which include TGF-betas, activins and bone morphogenetic proteins (BMPs), are structurally related secreted cytokines found in species ranging from worms and insects to mammals. A wide spectrum of cellular functions such as proliferation, apoptosis, differentiation and migration are regulated by TGF-beta family members. TGF-beta family member binds to the Type II receptor and recruits Type I, whereby Type II receptor phosphorylates and activates Type I. The Type I receptor, in turn, phosphorylates receptor-activated Smads ( R-Smads: Smad1, Smad2, Smad3, Smad5, and Smad8). Once phosphorylated, R-Smads associate with the co-mediator Smad, Smad4, and the heteromeric complex then translocates into the nucleus. In the nucleus, Smad complexes activate specific genes through cooperative interactions with other DNA-binding and coactivator (or co-repressor) proteins.

## Interactions and regulation (reference wiring, genes placed by orthology)
DPP activates TKV/SAX.
TKV/SAX activates DAPPUDRAFT_300607 [SMAD1] by phosphorylation.
TKV/SAX binds DAPPUDRAFT_197333 [NEO1].
DAPPUDRAFT_7792 [INHBB] activates TKV/SAX.
DAPPUDRAFT_39837 [RGMA] binds TKV/SAX.
DAPPUDRAFT_300607 [SMAD1] activates DAPPUDRAFT_304115 [SMAD4].
DAPPUDRAFT_35705 [GREM] inhibits DPP/GBB.
DAPPUDRAFT_260357 [CHRD]/DAPPUDRAFT_333432 [CHRD] inhibits DPP/GBB.
DAPPUDRAFT_55080 [NOG] inhibits DPP/GBB.
The complex of DAPPUDRAFT_304115 [SMAD4] + DAPPUDRAFT_300607 [SMAD1] induces expression of EMC2/EMC1.
BABO activates DAPPUDRAFT_314805 [SMAD3] by phosphorylation.
DAPPUDRAFT_314805 [SMAD3] activates DAPPUDRAFT_304115 [SMAD4].
DAPPUDRAFT_35004 [SMAD6] inhibits DAPPUDRAFT_314805 [SMAD3] and DAPPUDRAFT_300607 [SMAD1].
DAPPUDRAFT_35004 [SMAD6] binds DAPPUDRAFT_318414 [SMURF].
DAPPUDRAFT_318414 [SMURF] inhibits BABO.
DAPPUDRAFT_219380 [MADHIP] dissociates from DAPPUDRAFT_314805 [SMAD3].
The complex of DAPPUDRAFT_304115 [SMAD4] + DAPPUDRAFT_314805 [SMAD3] activates the complex of DAPPUDRAFT_59524 [TFDP1] + DAPPUDRAFT_303685 [E2F4_5] + DAPPUDRAFT_322171 [RBL1].
The complex of DAPPUDRAFT_303500 [CUL1] + DAPPUDRAFT_40730 [RBX1] group (DAPPUDRAFT_40730 [RBX1], DAPPUDRAFT_60651 [RBX1], DAPPUDRAFT_65504 [RBX1], DAPPUDRAFT_65506 [RBX1], DAPPUDRAFT_65509 [RBX1]) inhibits DAPPUDRAFT_314805 [SMAD3].
DAPPUDRAFT_26062 [SKI] binds the complex of RPD3 + DAPPUDRAFT_200975 [SIN3A].
The complex of DAPPUDRAFT_26062 [SKI] + RPD3 + DAPPUDRAFT_200975 [SIN3A] inhibits DAPPUDRAFT_304115 [SMAD4].
DAPPUDRAFT_310984 [TGIF1] inhibits DAPPUDRAFT_314805 [SMAD3].
SAX activates DAPPUDRAFT_314805 [SMAD3] by phosphorylation.
DAPPUDRAFT_301996 [RHOA]/DAPPUDRAFT_329851 [RHOA] activates DAPPUDRAFT_304508 [ROCK1].
DAPPUDRAFT_300165 [PPP2R1]/DAPPUDRAFT_68048 [PPP2C] activates DAPPUDRAFT_23503 [RPS6KB] by dephosphorylation.

## Genes
DAPPUDRAFT_260357: hypothetical protein [K04657]
DAPPUDRAFT_333432: hypothetical protein [K04657]
DAPPUDRAFT_55080: hypothetical protein [K04658]
DAPPUDRAFT_35705: hypothetical protein [K23318]
DAPPUDRAFT_3995: hypothetical protein [K04660]
DPP (DAPPUDRAFT_347232): putative TGF-beta ligand Decapentaplegic protein [K04662]
DAPPUDRAFT_7792: hypothetical protein [K22687]
GBB (DAPPUDRAFT_347233): putative TGF-beta ligand glass bottom boat protein [K16621]
DAPPUDRAFT_191054: hypothetical protein [K23377]
DAPPUDRAFT_303147: hypothetical protein [K06825]
TKV (DAPPUDRAFT_347224): putative TGF-beta receptor type I thick veins protein [K13578; EC 2.7.11.30]
SAX (DAPPUDRAFT_347227): putative TGF-beta receptor type I saxophone protein [K04675; EC 2.7.11.30]
DAPPUDRAFT_197333: hypothetical protein [K06766]
DAPPUDRAFT_39837: hypothetical protein [K23096]
BABO (DAPPUDRAFT_347223): putative TGF-beta receptor type I baboon protein [K04674; EC 2.7.11.30]
DAPPUDRAFT_300607: hypothetical protein [K04676]
DAPPUDRAFT_314805: hypothetical protein [K23605]
DAPPUDRAFT_304115: hypothetical protein [K04501]
DAPPUDRAFT_35004: hypothetical protein [K04677]
DAPPUDRAFT_318414: hypothetical protein [K04678; EC 2.3.2.26]
DAPPUDRAFT_219380: hypothetical protein [K04679]
DAPPUDRAFT_40730: hypothetical protein [K03868; EC 2.3.2.32]
DAPPUDRAFT_60651: hypothetical protein [K03868; EC 2.3.2.32]
DAPPUDRAFT_65504: hypothetical protein [K03868; EC 2.3.2.32]
DAPPUDRAFT_65506: hypothetical protein [K03868; EC 2.3.2.32]
DAPPUDRAFT_65509: hypothetical protein [K03868; EC 2.3.2.32]
DAPPUDRAFT_303500: hypothetical protein [K03347]
DAPPUDRAFT_301996: hypothetical protein [K04513]
DAPPUDRAFT_329851: hypothetical protein [K04513]
DAPPUDRAFT_304508: hypothetical protein [K04514; EC 2.7.11.39]
DAPPUDRAFT_300165: hypothetical protein [K03456]
DAPPUDRAFT_68048: hypothetical protein [K04382; EC 3.1.3.16]
DAPPUDRAFT_23503: S6 kinase-like protein [K04688; EC 2.7.11.1]
EMC2 (DAPPUDRAFT_299740): extra macrochaetae-like protein [K17696]
EMC1 (DAPPUDRAFT_347553): extra macrochaetae-like protein [K17696]
DAPPUDRAFT_322171: hypothetical protein [K04681]
DAPPUDRAFT_303685: hypothetical protein [K04682]
DAPPUDRAFT_59524: hypothetical protein [K04683]
DAPPUDRAFT_64953: hypothetical protein [K04498; EC 2.3.1.48]
DAPPUDRAFT_26062: hypothetical protein [K26503]
DAPPUDRAFT_200975: hypothetical protein [K11644]
RPD3 (DAPPUDRAFT_442930): putative histone deacetylase Rpd3 protein [K06067; EC 3.5.1.98]
DAPPUDRAFT_310984: hypothetical protein [K19383]
